Clusters of the STRING functional association network
Organism: Capsella rubella

Mixed, incl. Estradiol 17-beta-dehydrogenase activity, and Regulation of steroid hormone biosynthetic process: R0FXC1_9BRAS, R0H1R1_9BRAS, R0H583_9BRAS, R0IJX2_9BRAS, R0IKT4_9BRAS
Protein LIN37, and Phytoalexin biosynthetic process: R0EU61_9BRAS, R0FTV0_9BRAS, R0GMD1_9BRAS, R0HAX6_9BRAS, R0IMS5_9BRAS
Mostly uncharacterized, incl. L-histidine transmembrane transport, and Response to methylglyoxal: R0FYL7_9BRAS, R0G5B2_9BRAS, R0G746_9BRAS, R0GT39_9BRAS, R0H186_9BRAS, R0HQI2_9BRAS, R0HVH8_9BRAS, R0I2W4_9BRAS, R0I7P7_9BRAS, R0I7Z8_9BRAS, R0IG71_9BRAS, R0III1_9BRAS
Mixed, incl. Protein of unknown function DUF1997, and Negative regulation of DNA-templated transcription, initiation: R0G746_9BRAS, R0GT39_9BRAS, R0H186_9BRAS, R0HVH8_9BRAS, R0III1_9BRAS
Mixed, incl. Xylanase inhibitor I-like, and S locus-related glycoprotein 1 binding pollen coat protein (SLR1-BP): R0F1A4_9BRAS, R0FPR1_9BRAS, R0FS10_9BRAS, MLO-3, R0G7V1_9BRAS, R0GM48_9BRAS, R0GQ06_9BRAS, R0GQG1_9BRAS, R0GRF2_9BRAS, R0H099_9BRAS, R0H889_9BRAS, R0HFU2_9BRAS, R0HI69_9BRAS, Cru1504_CNL1, R0I295_9BRAS, R0I3A5_9BRAS, R0I5E1_9BRAS, R0I7Z2_9BRAS, R0IEU1_9BRAS, R0IKN3_9BRAS, R0IPU1_9BRAS
Mixed, incl. Xylanase inhibitor I-like, and R3H domain superfamily: R0FPR1_9BRAS, R0GM48_9BRAS, R0H099_9BRAS, R0HFU2_9BRAS, R0HI69_9BRAS, R0I295_9BRAS, R0I3A5_9BRAS, R0I5E1_9BRAS, R0I7Z2_9BRAS, R0IKN3_9BRAS, R0IPU1_9BRAS
Peptidase S8, subtilisin, Asp-active site, and Defensin-like protein: R0FPR1_9BRAS, R0GM48_9BRAS, R0H099_9BRAS, R0HFU2_9BRAS, R0I295_9BRAS
Mixed, incl. S locus-related glycoprotein 1 binding pollen coat protein (SLR1-BP), and Zn-cluster domain: R0F1A4_9BRAS, MLO-3, R0GQ06_9BRAS, R0GQG1_9BRAS, R0GRF2_9BRAS, R0H889_9BRAS
Wax metabolic process, and Fatty acid elongation: R0ETX9_9BRAS, R0EU01_9BRAS, R0FB28_9BRAS, R0FLN5_9BRAS, R0FMN5_9BRAS, R0FNB9_9BRAS, R0FNK6_9BRAS, R0FV48_9BRAS, R0FVJ9_9BRAS, R0G533_9BRAS, R0G8Y6_9BRAS, R0GAM9_9BRAS, R0GFS6_9BRAS, R0GGT1_9BRAS, R0GHE8_9BRAS, R0GI81_9BRAS, R0GJW7_9BRAS, R0GLQ7_9BRAS, R0GRZ3_9BRAS, R0GS95_9BRAS, R0GTB2_9BRAS, R0GW14_9BRAS, R0GW47_9BRAS, R0GWA4_9BRAS, R0GWL2_9BRAS, R0GZU5_9BRAS, R0HGR9_9BRAS, R0HLN0_9BRAS, R0HW26_9BRAS, R0I2S7_9BRAS, R0I3I6_9BRAS, R0I5N0_9BRAS, R0I7J8_9BRAS, R0I9F8_9BRAS, R0IA01_9BRAS, R0IBL1_9BRAS, R0IBT5_9BRAS, R0ICE8_9BRAS, R0IDL2_9BRAS, R0ILK5_9BRAS, R0IMD4_9BRAS, R0IMN8_9BRAS, R0IN58_9BRAS, R0IRB3_9BRAS
Wax metabolic process, and Fatty acid elongation: R0ETX9_9BRAS, R0EU01_9BRAS, R0FB28_9BRAS, R0FLN5_9BRAS, R0FMN5_9BRAS, R0FNK6_9BRAS, R0FV48_9BRAS, R0G533_9BRAS, R0G8Y6_9BRAS, R0GFS6_9BRAS, R0GGT1_9BRAS, R0GHE8_9BRAS, R0GI81_9BRAS, R0GJW7_9BRAS, R0GLQ7_9BRAS, R0GRZ3_9BRAS, R0GS95_9BRAS, R0GTB2_9BRAS, R0GW47_9BRAS, R0GWA4_9BRAS, R0GWL2_9BRAS, R0GZU5_9BRAS, R0HGR9_9BRAS, R0HW26_9BRAS, R0I2S7_9BRAS, R0I3I6_9BRAS, R0I5N0_9BRAS, R0I7J8_9BRAS, R0I9F8_9BRAS, R0IA01_9BRAS, R0IBL1_9BRAS, R0IBT5_9BRAS, R0ICE8_9BRAS, R0IDL2_9BRAS, R0ILK5_9BRAS, R0IMD4_9BRAS, R0IN58_9BRAS, R0IRB3_9BRAS
Wax metabolic process, and Cuticle development: R0ETX9_9BRAS, R0EU01_9BRAS, R0FLN5_9BRAS, R0GFS6_9BRAS, R0GI81_9BRAS, R0GRZ3_9BRAS, R0GTB2_9BRAS, R0GW47_9BRAS, R0GWL2_9BRAS, R0HGR9_9BRAS, R0HW26_9BRAS, R0I3I6_9BRAS, R0I9F8_9BRAS, R0IA01_9BRAS, R0IBL1_9BRAS, R0IBT5_9BRAS, R0IDL2_9BRAS, R0ILK5_9BRAS, R0IMD4_9BRAS, R0IN58_9BRAS, R0IRB3_9BRAS
Wax metabolic process, and Cuticle pattern formation: R0ETX9_9BRAS, R0EU01_9BRAS, R0FLN5_9BRAS, R0GI81_9BRAS, R0GRZ3_9BRAS, R0GTB2_9BRAS, R0GWL2_9BRAS, R0HGR9_9BRAS, R0HW26_9BRAS, R0I3I6_9BRAS, R0IA01_9BRAS, R0IBT5_9BRAS, R0IMD4_9BRAS, R0IN58_9BRAS, R0IRB3_9BRAS
Mixed, incl. Aldehyde decarbonylase activity, and Positive regulation of wax biosynthetic process: R0ETX9_9BRAS, R0EU01_9BRAS, R0GI81_9BRAS, R0HGR9_9BRAS, R0IA01_9BRAS, R0IRB3_9BRAS
Small-subunit processome, and Regulation of transcription by RNA polymerase I: R0F1I5_9BRAS, R0F720_9BRAS, R0F845_9BRAS, R0FCY4_9BRAS, R0FDG5_9BRAS, R0FDL5_9BRAS, R0FDP7_9BRAS, R0FE62_9BRAS, R0FF04_9BRAS, R0FI04_9BRAS, R0FML9_9BRAS, R0FRP9_9BRAS, R0FTS2_9BRAS, R0FYU1_9BRAS, R0G0U3_9BRAS, R0G309_9BRAS, R0G336_9BRAS, R0G535_9BRAS, R0G9D3_9BRAS, R0GEB9_9BRAS, R0GGE6_9BRAS, R0GJ44_9BRAS, R0GJJ5_9BRAS, R0GJX2_9BRAS, R0GLP9_9BRAS, R0GMR7_9BRAS, R0GT56_9BRAS, R0GTV2_9BRAS, R0GUJ0_9BRAS, R0GXJ8_9BRAS, R0GZS0_9BRAS, R0H3A0_9BRAS, R0H685_9BRAS, R0H7L1_9BRAS, R0H8L1_9BRAS, R0H9X4_9BRAS, R0HD93_9BRAS, R0HDT5_9BRAS, R0HEJ0_9BRAS, R0HHM7_9BRAS, R0HIA3_9BRAS, R0HL12_9BRAS, R0HUB0_9BRAS, R0HW44_9BRAS, R0HXB3_9BRAS, R0HXK9_9BRAS, R0I029_9BRAS, R0I0E4_9BRAS, R0I1D6_9BRAS, R0I1F8_9BRAS, R0I500_9BRAS, R0I6D1_9BRAS, R0I6X5_9BRAS, R0I782_9BRAS, R0IA99_9BRAS, R0IB20_9BRAS, R0IJ50_9BRAS, R0IKQ4_9BRAS, R0IN72_9BRAS, R0IPV4_9BRAS
Mixed, incl. Cuticle pattern formation, and Very long-chain fatty acid-CoA ligase activity: R0GTB2_9BRAS, R0GWL2_9BRAS, R0HW26_9BRAS, R0I3I6_9BRAS, R0IN58_9BRAS
WAX2 C-terminal domain, and Oxidoreductase activity, acting on paired donors, with incorporation or reduction of molecular oxygen, reduced iron-sulfur protein as one donor, and incorporation of one atom of oxygen: R0GFS6_9BRAS, R0I9F8_9BRAS, R0IBL1_9BRAS, R0IDL2_9BRAS, R0ILK5_9BRAS
Fatty acid elongation, and Very long-chain fatty acid biosynthetic process: R0FB28_9BRAS, R0FMN5_9BRAS, R0FNK6_9BRAS, R0FV48_9BRAS, R0G533_9BRAS, R0G8Y6_9BRAS, R0GGT1_9BRAS, R0GHE8_9BRAS, R0GJW7_9BRAS, R0GLQ7_9BRAS, R0GS95_9BRAS, R0GWA4_9BRAS, R0GZU5_9BRAS, R0I2S7_9BRAS, R0I5N0_9BRAS, R0I7J8_9BRAS, R0ICE8_9BRAS
Very long-chain fatty acid biosynthetic process, and Very-long-chain 3-ketoacyl-CoA synthase: R0FB28_9BRAS, R0FMN5_9BRAS, R0FNK6_9BRAS, R0G533_9BRAS, R0G8Y6_9BRAS, R0GGT1_9BRAS, R0GHE8_9BRAS, R0GS95_9BRAS, R0GWA4_9BRAS, R0GZU5_9BRAS, R0I2S7_9BRAS, R0ICE8_9BRAS
Fatty acid elongase activity, and Chalcone and stilbene synthases, C-terminal domain: R0FB28_9BRAS, R0FMN5_9BRAS, R0G8Y6_9BRAS, R0GGT1_9BRAS, R0ICE8_9BRAS
Small-subunit processome, and Regulation of transcription by RNA polymerase I: R0F1I5_9BRAS, R0FCY4_9BRAS, R0FDG5_9BRAS, R0FDL5_9BRAS, R0FDP7_9BRAS, R0FE62_9BRAS, R0FF04_9BRAS, R0FI04_9BRAS, R0FML9_9BRAS, R0FTS2_9BRAS, R0FYU1_9BRAS, R0G0U3_9BRAS, R0G309_9BRAS, R0G336_9BRAS, R0G535_9BRAS, R0G9D3_9BRAS, R0GEB9_9BRAS, R0GGE6_9BRAS, R0GJ44_9BRAS, R0GJJ5_9BRAS, R0GJX2_9BRAS, R0GLP9_9BRAS, R0GMR7_9BRAS, R0GT56_9BRAS, R0GTV2_9BRAS, R0GXJ8_9BRAS, R0GZS0_9BRAS, R0H3A0_9BRAS, R0H685_9BRAS, R0H7L1_9BRAS, R0H8L1_9BRAS, R0HD93_9BRAS, R0HDT5_9BRAS, R0HEJ0_9BRAS, R0HHM7_9BRAS, R0HIA3_9BRAS, R0HL12_9BRAS, R0HUB0_9BRAS, R0HW44_9BRAS, R0HXB3_9BRAS, R0HXK9_9BRAS, R0I029_9BRAS, R0I0E4_9BRAS, R0I1D6_9BRAS, R0I1F8_9BRAS, R0I500_9BRAS, R0I6D1_9BRAS, R0I6X5_9BRAS, R0I782_9BRAS, R0IA99_9BRAS, R0IB20_9BRAS, R0IJ50_9BRAS, R0IKQ4_9BRAS, R0IN72_9BRAS, R0IPV4_9BRAS
Mixed, incl. Ketoreductase activity, and 3-hydroxyacyl-CoA dehydratase activity: R0FNK6_9BRAS, R0GHE8_9BRAS, R0GS95_9BRAS, R0GWA4_9BRAS, R0GZU5_9BRAS
Suberin biosynthetic process, and Cuticle hydrocarbon biosynthetic process: R0ET88_9BRAS, R0EVL7_9BRAS, R0FD44_9BRAS, R0FUC8_9BRAS, R0GBX1_9BRAS, R0GCR7_9BRAS, R0GJ17_9BRAS, R0GM36_9BRAS, R0GQH1_9BRAS, R0H4Q6_9BRAS, R0HFJ4_9BRAS, R0HGD1_9BRAS, R0HI92_9BRAS, R0HKS8_9BRAS, R0HSZ8_9BRAS, R0HT98_9BRAS, R0IAG5_9BRAS
Suberin biosynthetic process, and Cuticle hydrocarbon biosynthetic process: R0FD44_9BRAS, R0GBX1_9BRAS, R0GCR7_9BRAS, R0GJ17_9BRAS, R0GM36_9BRAS, R0GQH1_9BRAS, R0H4Q6_9BRAS, R0HFJ4_9BRAS, R0HI92_9BRAS, R0HSZ8_9BRAS
Small-subunit processome, and Regulation of transcription by RNA polymerase I: R0F1I5_9BRAS, R0FCY4_9BRAS, R0FDG5_9BRAS, R0FDL5_9BRAS, R0FDP7_9BRAS, R0FE62_9BRAS, R0FF04_9BRAS, R0FI04_9BRAS, R0FTS2_9BRAS, R0FYU1_9BRAS, R0G0U3_9BRAS, R0G309_9BRAS, R0G336_9BRAS, R0G9D3_9BRAS, R0GEB9_9BRAS, R0GGE6_9BRAS, R0GJ44_9BRAS, R0GJJ5_9BRAS, R0GJX2_9BRAS, R0GLP9_9BRAS, R0GMR7_9BRAS, R0GT56_9BRAS, R0GTV2_9BRAS, R0GXJ8_9BRAS, R0GZS0_9BRAS, R0H3A0_9BRAS, R0H685_9BRAS, R0H7L1_9BRAS, R0H8L1_9BRAS, R0HD93_9BRAS, R0HEJ0_9BRAS, R0HHM7_9BRAS, R0HIA3_9BRAS, R0HL12_9BRAS, R0HUB0_9BRAS, R0HXB3_9BRAS, R0HXK9_9BRAS, R0I029_9BRAS, R0I0E4_9BRAS, R0I1D6_9BRAS, R0I1F8_9BRAS, R0I500_9BRAS, R0I6D1_9BRAS, R0I6X5_9BRAS, R0I782_9BRAS, R0IA99_9BRAS, R0IB20_9BRAS, R0IJ50_9BRAS, R0IN72_9BRAS, R0IPV4_9BRAS
Suberin biosynthetic process, and Chalcone and stilbene synthases, C-terminal domain: R0GBX1_9BRAS, R0GCR7_9BRAS, R0GJ17_9BRAS, R0H4Q6_9BRAS, R0HSZ8_9BRAS
Small-subunit processome, and Helicase: R0F1I5_9BRAS, R0FCY4_9BRAS, R0FDG5_9BRAS, R0FDL5_9BRAS, R0FDP7_9BRAS, R0FE62_9BRAS, R0FF04_9BRAS, R0FI04_9BRAS, R0FTS2_9BRAS, R0FYU1_9BRAS, R0G0U3_9BRAS, R0G309_9BRAS, R0G9D3_9BRAS, R0GEB9_9BRAS, R0GGE6_9BRAS, R0GJ44_9BRAS, R0GJX2_9BRAS, R0GLP9_9BRAS, R0GT56_9BRAS, R0GXJ8_9BRAS, R0GZS0_9BRAS, R0H3A0_9BRAS, R0H685_9BRAS, R0H7L1_9BRAS, R0H8L1_9BRAS, R0HEJ0_9BRAS, R0HHM7_9BRAS, R0HIA3_9BRAS, R0HUB0_9BRAS, R0HXB3_9BRAS, R0HXK9_9BRAS, R0I029_9BRAS, R0I0E4_9BRAS, R0I1F8_9BRAS, R0I6D1_9BRAS, R0I6X5_9BRAS, R0I782_9BRAS, R0IA99_9BRAS, R0IB20_9BRAS, R0IJ50_9BRAS, R0IPV4_9BRAS
Cutin, suberine and wax biosynthesis: R0F4B7_9BRAS, R0FDQ3_9BRAS, R0G4D3_9BRAS, R0GCI8_9BRAS, R0GGN5_9BRAS, R0GL28_9BRAS, R0GPV4_9BRAS, R0GWI7_9BRAS, R0H0A3_9BRAS, R0HF06_9BRAS, R0HNP6_9BRAS, R0HTZ1_9BRAS, R0HYH8_9BRAS, R0ICY2_9BRAS, R0IP94_9BRAS
Mixed, incl. Linoleic acid epoxygenase activity, and Aromatase activity: R0F4B7_9BRAS, R0GGN5_9BRAS, R0GWI7_9BRAS, R0H0A3_9BRAS, R0HNP6_9BRAS
Acyl-CoA thioesterase, and Caleosin-related: R0GCI8_9BRAS, R0GL28_9BRAS, R0GPV4_9BRAS, R0HF06_9BRAS, R0HTZ1_9BRAS, R0IP94_9BRAS
Small-subunit processome, and WD repeat-containing protein PCN: R0F1I5_9BRAS, R0FDG5_9BRAS, R0FDL5_9BRAS, R0FDP7_9BRAS, R0FE62_9BRAS, R0FF04_9BRAS, R0FTS2_9BRAS, R0FYU1_9BRAS, R0G309_9BRAS, R0G9D3_9BRAS, R0GEB9_9BRAS, R0GGE6_9BRAS, R0GJ44_9BRAS, R0GJX2_9BRAS, R0GT56_9BRAS, R0GXJ8_9BRAS, R0GZS0_9BRAS, R0H3A0_9BRAS, R0H685_9BRAS, R0H7L1_9BRAS, R0H8L1_9BRAS, R0HHM7_9BRAS, R0HIA3_9BRAS, R0HUB0_9BRAS, R0HXB3_9BRAS, R0HXK9_9BRAS, R0I029_9BRAS, R0I0E4_9BRAS, R0I1F8_9BRAS, R0I6D1_9BRAS, R0I6X5_9BRAS, R0I782_9BRAS, R0IA99_9BRAS, R0IB20_9BRAS, R0IJ50_9BRAS, R0IPV4_9BRAS
Mixed, incl. Aromatase activity, and UspA: R0F475_9BRAS, R0FIE5_9BRAS, R0GE65_9BRAS, R0GNC8_9BRAS, R0HD35_9BRAS, R0I260_9BRAS
Mixed, incl. Homoserine O-succinyltransferase , and O-acyltransferase WSD1-like: R0F9U4_9BRAS, R0FF25_9BRAS, R0G1U1_9BRAS, R0HG93_9BRAS, R0HTT7_9BRAS, R0I794_9BRAS
Mixed, incl. 90S preribosome, and WD repeat-containing protein PCN: R0F1I5_9BRAS, R0FDG5_9BRAS, R0FDL5_9BRAS, R0FDP7_9BRAS, R0FE62_9BRAS, R0FF04_9BRAS, R0FTS2_9BRAS, R0FYU1_9BRAS, R0G309_9BRAS, R0GGE6_9BRAS, R0GJX2_9BRAS, R0GT56_9BRAS, R0GXJ8_9BRAS, R0GZS0_9BRAS, R0H3A0_9BRAS, R0H685_9BRAS, R0H7L1_9BRAS, R0H8L1_9BRAS, R0HUB0_9BRAS, R0HXB3_9BRAS, R0HXK9_9BRAS, R0I029_9BRAS, R0I0E4_9BRAS, R0I1F8_9BRAS, R0I6D1_9BRAS, R0I6X5_9BRAS, R0IB20_9BRAS, R0IJ50_9BRAS, R0IPV4_9BRAS
Mixed, incl. delta(3)-delta(2)-enoyl-CoA isomerase activity, and Pre-PUA domain: R0F1P7_9BRAS, R0FEH6_9BRAS, R0FYP1_9BRAS, R0G6A7_9BRAS, R0GFT2_9BRAS, R0GG26_9BRAS, R0GNJ8_9BRAS, R0GYE6_9BRAS, R0H1H9_9BRAS, R0H310_9BRAS, R0I421_9BRAS, R0I737_9BRAS, R0I903_9BRAS, R0IAX6_9BRAS, R0IBW0_9BRAS, R0INC6_9BRAS, R0INP3_9BRAS
Mixed, incl. Peroxisomal adenine nucleotide carrier 1/2, and 3-Oxoacyl-[acyl-carrier-protein (ACP)] synthase III: R0F1P7_9BRAS, R0G6A7_9BRAS, R0GNJ8_9BRAS, R0GYE6_9BRAS, R0I421_9BRAS
Mixed, incl. Pwp2p-containing subcomplex of 90S preribosome, and Regulation of transcription by RNA polymerase I: R0F1I5_9BRAS, R0FDG5_9BRAS, R0FDL5_9BRAS, R0FE62_9BRAS, R0GGE6_9BRAS, R0GT56_9BRAS, R0GXJ8_9BRAS, R0GZS0_9BRAS, R0H685_9BRAS, R0H7L1_9BRAS, R0H8L1_9BRAS, R0HXB3_9BRAS, R0I029_9BRAS, R0I0E4_9BRAS, R0I6X5_9BRAS, R0IB20_9BRAS, R0IJ50_9BRAS, R0IPV4_9BRAS
delta(3)-delta(2)-enoyl-CoA isomerase activity, and DNA-binding domain in plant proteins such as APETALA2 and EREBPs: R0FYP1_9BRAS, R0H1H9_9BRAS, R0H310_9BRAS, R0I737_9BRAS, R0IBW0_9BRAS
Mixed, incl. Peptidase C14, caspase domain, and SGNH hydrolase superfamily: R0EUU4_9BRAS, R0F117_9BRAS, R0F1Y4_9BRAS, R0F4K5_9BRAS, R0F875_9BRAS, R0FA20_9BRAS, R0FKU1_9BRAS, R0FSC6_9BRAS, R0FWG3_9BRAS, R0G0G3_9BRAS, R0GAU5_9BRAS, R0GC41_9BRAS, R0GH58_9BRAS, R0GHH3_9BRAS, R0GHV7_9BRAS, R0GL62_9BRAS, R0GM67_9BRAS, R0GN02_9BRAS, R0GNY9_9BRAS, R0GQQ1_9BRAS, R0GTG2_9BRAS, R0H4P5_9BRAS, R0H722_9BRAS, R0HD97_9BRAS, R0HDT9_9BRAS, R0HEM7_9BRAS, R0HG90_9BRAS, R0HGF9_9BRAS, R0HUQ8_9BRAS, R0HV21_9BRAS, R0HV68_9BRAS, R0HWJ6_9BRAS, R0HXJ7_9BRAS, R0IAS9_9BRAS
Mixed, incl. GDSL lipase/esterase-like, plant, and AIR12, DOMON domain: R0EUU4_9BRAS, R0F117_9BRAS, R0F1Y4_9BRAS, R0F875_9BRAS, R0FA20_9BRAS, R0FKU1_9BRAS, R0FSC6_9BRAS, R0FWG3_9BRAS, R0G0G3_9BRAS, R0GAU5_9BRAS, R0GC41_9BRAS, R0GHH3_9BRAS, R0GHV7_9BRAS, R0GNY9_9BRAS, R0GTG2_9BRAS, R0H722_9BRAS, R0HDT9_9BRAS, R0HEM7_9BRAS, R0HG90_9BRAS, R0HGF9_9BRAS, R0HV21_9BRAS, R0HV68_9BRAS, R0HWJ6_9BRAS, R0HXJ7_9BRAS
Mixed, incl. AIR12, DOMON domain, and SGNH hydrolase superfamily: R0F117_9BRAS, R0F1Y4_9BRAS, R0F875_9BRAS, R0FA20_9BRAS, R0FKU1_9BRAS, R0FSC6_9BRAS, R0G0G3_9BRAS, R0GAU5_9BRAS, R0GHH3_9BRAS, R0GHV7_9BRAS, R0GNY9_9BRAS, R0GTG2_9BRAS, R0HDT9_9BRAS, R0HG90_9BRAS, R0HGF9_9BRAS, R0HV21_9BRAS, R0HV68_9BRAS, R0HXJ7_9BRAS
